Cxxc5
Organism: Mus musculus (translated from human by orthology)
Evidence: text mining, prediction, high-throughput screens or automatic expansion of pathway diagrams; not curated as such by hand
Identifier: Q91WA4
Protein name: CXXC-type zinc finger protein 5

Text-mined or predicted regulation:
Transcription factors without a cited paper, each regulates transcription of Cxxc5: Arid2, Arid3a, Atf7, Bcl11a, Bcl6, Bhlhe22, Bhlhe40, Cebpd, Crem, Ebf1, Elf1, Esrra, Fli1, Foxm1, Foxp2, Gm28047, Grhl2, Hbp1, Hmgn3, Hnf4g, Irf1, Irf2, Kdm5b, Klf1, Klf13, Klf9, Lyl1, Max, Maz, Mbd3, Mnt, Myc, Mycn, Mynn, Myod1, Neurod1, Nfe2l2, Nfic, Nr2f1, Nr2f2, Nr2f6, Nrf1, Pax5, Prdm14, Rela, Smad1, Smad5, Sp1, Tcf12, Tcf7l2, Tead4, Twist1, Yy1, Zbtb7a, Zeb1, Zfp273, Zfp457, Zfp58, Zfp595, Zfp708, Zfp738, Zfp85, Zkscan1, Znf207, Znf24, Znf318, Znf728, Znf740 [ReMap, DoRothEA confidence D]; Cebpa, Ctcf, Epas1, Ets1, Fos, Foxa1, Foxp1, Gata3, Hnf4a, Mitf, Stat1, Tal1, Vdr [PAZAR, DoRothEA confidence D]; E2f1, E2f4, Egr1, Znf263 [PAZAR, ReMap, DoRothEA confidence B]; Tcf3 [ARACNe-GTEx, ReMap, DoRothEA confidence C]; Tfap2c [JASPAR, PAZAR, DoRothEA confidence C]